Galactarate degradation in Biostraticola tofi

Class: Carbohydrate acid metabolism. Proteins placed by automatic annotation (unreviewed entries).

Sub-pathway: D-glycerate from galactarate
Step 1 of 3: galactarate dehydratase (EC 4.2.1.42). Genes: garD (EDC52_102552, A0A4R3Z0T6)
  galactarate = 5-dehydro-4-deoxy-D-glucarate + H2O [RHEA:16005]
Step 2 of 3: 2-dehydro-3-deoxyglucarate aldolase (EC 4.1.2.20). Genes: garL (EDC52_102554, A0A4R3Z0R3)
  2-dehydro-3-deoxy-D-glucarate = 2-hydroxy-3-oxopropanoate + pyruvate [RHEA:10268]
  5-dehydro-4-deoxy-D-glucarate = 2-hydroxy-3-oxopropanoate + pyruvate [RHEA:27726]
  D-glyceraldehyde + pyruvate = 2-dehydro-3-deoxy-L-galactonate [RHEA:80055]
Step 3 of 3: 2-hydroxy-3-oxopropionate reductase (EC 1.1.1.60). Genes: garR (EDC52_102555, A0A4R3Z4F9)
  (R)-glycerate + NADP(+) = 2-hydroxy-3-oxopropanoate + NADPH + H(+) [RHEA:18841]
  (R)-glycerate + NAD(+) = 2-hydroxy-3-oxopropanoate + NADH + H(+) [RHEA:18845]
